7-cyano-7-deazaguanine biosynthesis in Mesorhizobium erdmanii

Class: Purine metabolism. Proteins placed by automatic annotation (unreviewed entries).

Member: 6-carboxytetrahydropterin synthase (EC 4.1.2.50). Genes: queD (EB233_30630, A0A6M7UQ43), queD (EB233_31415, A0A6M7UQU7)
  7,8-dihydroneopterin 3'-triphosphate + H2O = 6-carboxy-5,6,7,8-tetrahydropterin + triphosphate + acetaldehyde + 2 H(+) [RHEA:27966]
Member: 7-carboxy-7-deazaguanine synthase (EC 4.3.99.3). Genes: queE (EB233_30625, A0A6M7UQH0), queE (EB233_31420, A0A6M7UQI6)
  6-carboxy-5,6,7,8-tetrahydropterin + H(+) = 7-carboxy-7-carbaguanine + NH4(+) [RHEA:27974]
Member: 7-cyano-7-deazaguanine synthase (EC 6.3.4.20). Genes: queC (EB233_30635, A0A6M7UQX4), queC (EB233_31410, A0A6M7UTV6)
  7-carboxy-7-carbaguanine + NH4(+) + 2 ATP = 7-cyano-7-carbaguanine + 2 AMP + 2 diphosphate + 2 H(+) [RHEA:27982]
